One subsystem of Path2Models BMID000000141464, a genome-scale metabolic model of Arabidopsis lyrata subsp. lyrata: 30 reactions and 55 genes.
The model assigns no subsystems; reactions are grouped by the KEGG pathway of their KEGG reaction, so a group may be only a fragment of its pathway. Arrows are two-way because the pipeline did not curate directions.

1. hexadecanoyl-CoA:NADP+ trans-2-oxidoreductase, EC 1.3.1.38, 1.3.1.8
   H(+) + (E)-hexadec-2-enoyl-CoA + NADPH <=> NADP(+) + palmitoyl-CoA  (intracellular)
   Genes: LOC9311816 [ARALYDRAFT_484959] or LOC9328396 [ARALYDRAFT_470649] or LOC9320677 [ARALYDRAFT_477999] or LOC9312174 [ARALYDRAFT_485539] or LOC9304175 [ARALYDRAFT_493199] or LOC9325662 [ARALYDRAFT_887833] or LOC9317475 [ARALYDRAFT_902679] or LOC9302722 [ARALYDRAFT_919837]

2. trans-Tetradec-2-enoyl-CoA reductase, EC 1.3.1.38, 1.3.1.8
   H(+) + NADPH + trans-tetradec-2-enoyl-CoA <=> myristoyl-CoA(4-) + NADP(+)  (intracellular)
   Genes: LOC9311816 [ARALYDRAFT_484959] or LOC9328396 [ARALYDRAFT_470649] or LOC9320677 [ARALYDRAFT_477999] or LOC9312174 [ARALYDRAFT_485539] or LOC9304175 [ARALYDRAFT_493199] or LOC9325662 [ARALYDRAFT_887833] or LOC9317475 [ARALYDRAFT_902679] or LOC9302722 [ARALYDRAFT_919837]

3. trans-Dodec-2-enoyl-CoA reductase, EC 1.3.1.38, 1.3.1.8
   H(+) + NADPH + trans-dodec-2-enoyl-CoA(4-) <=> lauroyl-CoA(4-) + NADP(+)  (intracellular)
   Genes: LOC9311816 [ARALYDRAFT_484959] or LOC9328396 [ARALYDRAFT_470649] or LOC9320677 [ARALYDRAFT_477999] or LOC9312174 [ARALYDRAFT_485539] or LOC9304175 [ARALYDRAFT_493199] or LOC9325662 [ARALYDRAFT_887833] or LOC9317475 [ARALYDRAFT_902679] or LOC9302722 [ARALYDRAFT_919837]

4. Lauroyl-CoA:acetyl-CoA C-acyltransferase, EC 2.3.1.155, 2.3.1.16, 2.3.1.9
   CoA + 3-oxotetradecanoyl-CoA <=> acetyl-CoA(4-) + lauroyl-CoA(4-)  (intracellular)
   Genes: LOC9300002 [ARALYDRAFT_331293] or LOC9328300 [ARALYDRAFT_470458] or LOC9317332 [ARALYDRAFT_482251]

5. butanoyl-CoA:acetyl-CoA C-butanoyltransferase, EC 2.3.1.155, 2.3.1.16, 2.3.1.9
   CoA + 3-oxohexanoyl-CoA <=> acetyl-CoA(4-) + butanoyl-CoA  (intracellular)
   Genes: LOC9299401 [ARALYDRAFT_494196] or LOC9299957 [ARALYDRAFT_494876] or LOC9300002 [ARALYDRAFT_331293] or LOC9328300 [ARALYDRAFT_470458] or LOC9317332 [ARALYDRAFT_482251]

6. Hexanoyl-CoA:acetyl-CoA C-acyltransferase, EC 2.3.1.155, 2.3.1.16, 2.3.1.9
   CoA + 3-oxooctanoyl-CoA <=> acetyl-CoA(4-) + hexanoyl-CoA  (intracellular)
   Genes: LOC9300002 [ARALYDRAFT_331293] or LOC9328300 [ARALYDRAFT_470458] or LOC9317332 [ARALYDRAFT_482251]

7. Octanoyl-CoA:acetyl-CoA C-acyltransferase, EC 2.3.1.155, 2.3.1.16, 2.3.1.9
   CoA + 3-oxodecanoyl-CoA <=> acetyl-CoA(4-) + octanoyl-CoA(4-)  (intracellular)
   Genes: LOC9300002 [ARALYDRAFT_331293] or LOC9328300 [ARALYDRAFT_470458] or LOC9317332 [ARALYDRAFT_482251]

8. Decanoyl-CoA:acetyl-CoA C-acyltransferase, EC 2.3.1.155, 2.3.1.16, 2.3.1.9
   CoA + 3-oxolauroyl-CoA <=> acetyl-CoA(4-) + decanoyl-CoA  (intracellular)
   Genes: LOC9300002 [ARALYDRAFT_331293] or LOC9328300 [ARALYDRAFT_470458] or LOC9317332 [ARALYDRAFT_482251]

9. myristoyl-CoA:acetylCoA C-myristoyltransferase, EC 2.3.1.155, 2.3.1.16, 2.3.1.9
   CoA + 3-oxopalmitoyl-CoA(4-) <=> acetyl-CoA(4-) + myristoyl-CoA(4-)  (intracellular)
   Genes: LOC9300002 [ARALYDRAFT_331293] or LOC9328300 [ARALYDRAFT_470458] or LOC9317332 [ARALYDRAFT_482251]

10. trans-Dec-2-enoyl-CoA reductase, EC 1.3.1.38, 1.3.1.8
   H(+) + trans-dec-2-enoyl-CoA + NADPH <=> decanoyl-CoA + NADP(+)  (intracellular)
   Genes: LOC9311816 [ARALYDRAFT_484959] or LOC9328396 [ARALYDRAFT_470649] or LOC9320677 [ARALYDRAFT_477999] or LOC9312174 [ARALYDRAFT_485539] or LOC9304175 [ARALYDRAFT_493199] or LOC9325662 [ARALYDRAFT_887833] or LOC9317475 [ARALYDRAFT_902679] or LOC9302722 [ARALYDRAFT_919837]

11. trans-Oct-2-enoyl-CoA reductase, EC 1.3.1.38, 1.3.1.8
   H(+) + NADPH + trans-oct-2-enoyl-CoA <=> octanoyl-CoA(4-) + NADP(+)  (intracellular)
   Genes: LOC9311816 [ARALYDRAFT_484959] or LOC9328396 [ARALYDRAFT_470649] or LOC9320677 [ARALYDRAFT_477999] or LOC9312174 [ARALYDRAFT_485539] or LOC9304175 [ARALYDRAFT_493199] or LOC9325662 [ARALYDRAFT_887833] or LOC9317475 [ARALYDRAFT_902679] or LOC9302722 [ARALYDRAFT_919837]

12. trans-Hex-2-enoyl-CoA reductase, EC 1.3.1.38, 1.3.1.8
   H(+) + NADPH + trans-hex-2-enoyl-CoA <=> NADP(+) + hexanoyl-CoA  (intracellular)
   Genes: LOC9311816 [ARALYDRAFT_484959] or LOC9328396 [ARALYDRAFT_470649] or LOC9320677 [ARALYDRAFT_477999] or LOC9312174 [ARALYDRAFT_485539] or LOC9304175 [ARALYDRAFT_493199] or LOC9325662 [ARALYDRAFT_887833] or LOC9317475 [ARALYDRAFT_902679] or LOC9302722 [ARALYDRAFT_919837]

13. (3R)-3-Hydroxyacyl-CoA:NADP+ oxidoreductase, EC 1.1.1.330, 1.1.1.36
   H(+) + NADPH + 3-oxo-fatty acyl-CoA <=> NADP(+) + (R)-3-hydroxyacyl-CoA  (intracellular)
   Genes: LOC9324681 [ARALYDRAFT_475877]

14. acyl-CoA:NADP+ 2-oxidoreductase, EC 1.3.1.37, 1.3.1.38, 1.3.1.8, 1.3.1.93
   H(+) + trans-2,3-didehydroacyl-CoA + NADPH <=> acyl-CoA + NADP(+)  (intracellular)
   Genes: LOC9312365 [ARALYDRAFT_906954] or LOC9311816 [ARALYDRAFT_484959]

15. long-chain fatty-acyl-CoA hydrolase, EC 3.1.2.2
   H2O + acyl-CoA <=> CoA + oleate  (intracellular)
   Genes: LOC9328110 [ARALYDRAFT_470104]

16. acyl-CoA:malonyl-CoA C-acyltransferase (decarboxylating), EC 2.3.1.199
   CoA + CO(2) + 3-oxo-fatty acyl-CoA <=> malonyl-CoA(5-) + acyl-CoA  (intracellular)
   Genes: LOC9316328 [ARALYDRAFT_346483] or LOC9325562 [ARALYDRAFT_470398] or LOC9329114 [ARALYDRAFT_472173] or LOC9329484 [ARALYDRAFT_472828] or LOC9323417 [ARALYDRAFT_476248] or LOC9319946 [ARALYDRAFT_480389] or LOC9305214 [ARALYDRAFT_491207] or LOC9305233 [ARALYDRAFT_491244] or LOC9300030 [ARALYDRAFT_494971] or LOC9316838 [ARALYDRAFT_668098] or LOC9325447 [ARALYDRAFT_887345] or LOC9324733 [ARALYDRAFT_894621] or LOC9322281 [ARALYDRAFT_900287] or LOC9316881 [ARALYDRAFT_901443] or LOC9305213 [ARALYDRAFT_912937]

17. Palmitoyl-CoA hydrolase, EC 3.1.2.2, 3.1.2.22
   H2O + palmitoyl-CoA <=> H(+) + palmitate + CoA  (intracellular)
   Genes: LOC9299425 [ARALYDRAFT_356260] or LOC9312618 [ARALYDRAFT_486507] or LOC9304133 [ARALYDRAFT_493129] or LOC9304135 [ARALYDRAFT_493130] or LOC9304136 [ARALYDRAFT_493131] or LOC9301200 [ARALYDRAFT_494249] or LOC9301199 [ARALYDRAFT_683240] or LOC9301218 [ARALYDRAFT_683273] or LOC9328110 [ARALYDRAFT_470104] or LOC9316357 [ARALYDRAFT_322371] or LOC9310731 [ARALYDRAFT_352166] or LOC9330243 [ARALYDRAFT_474081] or LOC9323953 [ARALYDRAFT_474909] or LOC9325212 [ARALYDRAFT_476923] or LOC9320614 [ARALYDRAFT_477894] or LOC9308335 [ARALYDRAFT_489570] or LOC9305833 [ARALYDRAFT_492484] or LOC9319703 [ARALYDRAFT_673706] or LOC9321664 [ARALYDRAFT_898924] or LOC9316356 [ARALYDRAFT_904199] or LOC9304388 [ARALYDRAFT_915491]

18. (3S)-3-Hydroxyacyl-CoA hydro-lyase, EC 4.2.1.134, 4.2.1.17, 4.2.1.74
   H2O + trans-2,3-didehydroacyl-CoA <=> (S)-3-hydroxyacyl-CoA  (intracellular)
   Genes: LOC9302421 [ARALYDRAFT_358193] or LOC9309529 [ARALYDRAFT_909004]

19. (S)-hydroxyhexanoyl-CoA:NAD+ oxidoreductase, EC 1.1.1.211, 1.1.1.35
   H(+) + NADH(2-) + 3-oxohexanoyl-CoA <=> (S)-3-hydroxyhexanoyl-CoA + NAD(+)  (intracellular)
   Genes: LOC9320679 [ARALYDRAFT_478006] or LOC9305530 [ARALYDRAFT_491857]

20. (S)-Hydroxyhexanoyl-CoA hydro-lyase, EC 4.2.1.-, 4.2.1.17, 4.2.1.74
   H2O + trans-hex-2-enoyl-CoA <=> (S)-3-hydroxyhexanoyl-CoA  (intracellular)
   Genes: LOC9320679 [ARALYDRAFT_478006] or LOC9305530 [ARALYDRAFT_491857]

21. (S)-hydroxyoctanoyl-CoA:NAD+ oxidoreductase, EC 1.1.1.211, 1.1.1.35
   H(+) + NADH(2-) + 3-oxooctanoyl-CoA <=> (S)-3-hydroxyoctanoyl-CoA + NAD(+)  (intracellular)
   Genes: LOC9320679 [ARALYDRAFT_478006] or LOC9305530 [ARALYDRAFT_491857]

22. (S)-Hydroxyoctanoyl-CoA hydro-lyase, EC 4.2.1.17, 4.2.1.74
   H2O + trans-oct-2-enoyl-CoA <=> (S)-3-hydroxyoctanoyl-CoA  (intracellular)
   Genes: LOC9320679 [ARALYDRAFT_478006] or LOC9305530 [ARALYDRAFT_491857]

23. (S)-hydroxydecanoyl-CoA:NAD+ oxidoreductase, EC 1.1.1.211, 1.1.1.35
   H(+) + NADH(2-) + 3-oxodecanoyl-CoA <=> (S)-3-hydroxydecanoyl-CoA + NAD(+)  (intracellular)
   Genes: LOC9320679 [ARALYDRAFT_478006] or LOC9305530 [ARALYDRAFT_491857]

24. (S)-Hydroxydecanoyl-CoA hydro-lyase, EC 4.2.1.17, 4.2.1.74
   H2O + trans-dec-2-enoyl-CoA <=> (S)-3-hydroxydecanoyl-CoA  (intracellular)
   Genes: LOC9320679 [ARALYDRAFT_478006] or LOC9305530 [ARALYDRAFT_491857]

25. (S)-3-hydroxydodecanoyl-CoA:NAD+ oxidoreductase, EC 1.1.1.211, 1.1.1.35
   H(+) + NADH(2-) + 3-oxolauroyl-CoA <=> (S)-3-hydroxylauroyl-CoA + NAD(+)  (intracellular)
   Genes: LOC9320679 [ARALYDRAFT_478006] or LOC9305530 [ARALYDRAFT_491857]

26. (S)-3-Hydroxydodecanoyl-CoA hydro-lyase, EC 4.2.1.17, 4.2.1.74
   H2O + trans-dodec-2-enoyl-CoA(4-) <=> (S)-3-hydroxylauroyl-CoA  (intracellular)
   Genes: LOC9320679 [ARALYDRAFT_478006] or LOC9305530 [ARALYDRAFT_491857]

27. (S)-3-Hydroxytetradecanoyl-CoA:NAD+ oxidoreductase, EC 1.1.1.211, 1.1.1.35
   H(+) + NADH(2-) + 3-oxotetradecanoyl-CoA <=> (S)-3-hydroxytetradecanoyl-CoA + NAD(+)  (intracellular)
   Genes: LOC9320679 [ARALYDRAFT_478006] or LOC9305530 [ARALYDRAFT_491857]

28. (S)-3-Hydroxytetradecanoyl-CoA hydro-lyase, EC 4.2.1.17, 4.2.1.74
   H2O + trans-tetradec-2-enoyl-CoA <=> (S)-3-hydroxytetradecanoyl-CoA  (intracellular)
   Genes: LOC9320679 [ARALYDRAFT_478006] or LOC9305530 [ARALYDRAFT_491857]

29. (S)-3-Hydroxyhexadecanoyl-CoA:NAD+ oxidoreductase, EC 1.1.1.211, 1.1.1.35
   H(+) + NADH(2-) + 3-oxopalmitoyl-CoA(4-) <=> NAD(+) + (S)-3-hydroxypalmitoyl-CoA  (intracellular)
   Genes: LOC9320679 [ARALYDRAFT_478006] or LOC9305530 [ARALYDRAFT_491857]

30. (S)-3-Hydroxyhexadecanoyl-CoA hydro-lyase, EC 4.2.1.17, 4.2.1.74
   H2O + (E)-hexadec-2-enoyl-CoA <=> (S)-3-hydroxypalmitoyl-CoA  (intracellular)
   Genes: LOC9320679 [ARALYDRAFT_478006] or LOC9305530 [ARALYDRAFT_491857]

Genes: LOC9299425, LOC9312618, LOC9304133, LOC9304135, LOC9304136, LOC9301200, LOC9301199, LOC9301218, LOC9328110, LOC9316357, LOC9310731, LOC9330243, LOC9323953, LOC9325212, LOC9320614, LOC9308335, LOC9305833, LOC9319703, LOC9321664, LOC9316356, LOC9304388, LOC9311816, LOC9328396, LOC9320677, LOC9312174, LOC9304175, LOC9325662, LOC9317475, LOC9302722, LOC9324681, LOC9312365, LOC9302421, LOC9309529, LOC9316328, LOC9325562, LOC9329114, LOC9329484, LOC9323417, LOC9319946, LOC9305214, LOC9305233, LOC9300030, LOC9316838, LOC9325447, LOC9324733, LOC9322281, LOC9316881, LOC9305213, LOC9299401, LOC9299957, LOC9300002, LOC9328300, LOC9317332, LOC9320679, LOC9305530

Subsystem: Fatty acid elongation